Organism: Jannaschia CCS1, genome GCF_000013565.1 (Alphaproteobacteria); 18 of 24 orthologous groups of one pathway present.

- CysG, Uroporphyrinogen-III C-methyltransferase (COG0007; EC 2.1.1.107): JANN_RS09000 (WP_011454897.1, 473 aa), JANN_RS14810 (WP_011456042.1, 240 aa), JANN_RS15440 (WP_011456168.1, 467 aa)
  uroporphyrinogen III + 2 S-adenosyl-L-methionine = precorrin-2 + 2 S-adenosyl-L-homocysteine + H(+)
- CobF, Precorrin-2 methylase (COG2243; EC 2.1.1.130): JANN_RS14805 (WP_011456041.1, 246 aa), JANN_RS14845 (WP_011456049.1, 245 aa)
  precorrin-2 + S-adenosyl-L-methionine = precorrin-3A + S-adenosyl-L-homocysteine + H(+)
- CobJ, Precorrin-3B methylase (COG1010; EC 2.1.1.131): JANN_RS14840 (WP_011456048.1, 250 aa)
  precorrin-3B + S-adenosyl-L-methionine = precorrin-4 + S-adenosyl-L-homocysteine + 3 H(+)
- CobM, Precorrin-4 methylase (COG2875; EC 2.1.1.133;EC 2.1.1.271): JANN_RS14820 (WP_011456044.1, 264 aa)
  precorrin-4 + S-adenosyl-L-methionine = precorrin-5 + S-adenosyl-L-homocysteine; Co-precorrin-4 + S-adenosyl-L-methionine = Co-precorrin-5A + S-adenosyl-L-homocysteine + H(+)
- CobK, Precorrin-6x reductase (COG2099; EC 1.3.1.54): JANN_RS14835 (WP_011456047.1, 251 aa)
  precorrin-6B + NADP(+) = precorrin-6A + NADPH + 2 H(+)
- CobL, Precorrin-6B methylase 1 (COG2241; EC 2.1.1.132): JANN_RS14830 (WP_011456046.1, 399 aa)
  precorrin-6B + 2 S-adenosyl-L-methionine = precorrin-8X + 2 S-adenosyl-L-homocysteine + CO2 + 3 H(+)
- CobL, Precorrin-6B methylase 2 (COG2242; EC 2.1.1.132): JANN_RS14830 (WP_011456046.1, 399 aa)
  precorrin-6B + 2 S-adenosyl-L-methionine = precorrin-8X + 2 S-adenosyl-L-homocysteine + CO2 + 3 H(+)
- CobH, Precorrin-8X methylmutase CbiC/CobH (COG2082; EC 5.4.99.61): JANN_RS14850 (WP_011456050.1, 209 aa)
  precorrin-8X + 3 H(+) = hydrogenobyrinate
- CobB, Cobyrinic acid a,c-diamide synthase (COG1797; EC 6.3.5.9;EC6.3.5.11): JANN_RS14815 (WP_011456043.1, 438 aa)
  hydrogenobyrinate + 2 L-glutamine + 2 ATP + 2 H2O = hydrogenobyrinate a,c-diamide + 2 L-glutamate + 2 ADP + 2 phosphate + 2 H(+); cob(II)yrinate + 2 L-glutamine + 2 ATP + 2 H2O = cob(II)yrinate a,c diamide + 2 L-glutamate + 2 ADP + 2 phosphate + 2 H(+)
- CobN, Cobalamin biosynthesis protein CobN, Mg-chelatase (COG1429; EC 6.6.1.2): JANN_RS00800 (WP_011453285.1, 1173 aa), JANN_RS14860 (WP_011456052.1, 1090 aa)
  hydrogenobyrinate a,c-diamide + Co(2+) + ATP + H2O = cob(II)yrinate a,c diamide + ADP + phosphate + 5 H(+)
- CobT2, Cobalamin biosynthesis cobaltochelatase CobT subunit (COG4547; EC 6.6.1.2): JANN_RS13895 (WP_011455863.1, 626 aa)
  hydrogenobyrinate a,c-diamide + Co(2+) + ATP + H2O = cob(II)yrinate a,c diamide + ADP + phosphate + 5 H(+)
- BtuR, ATP:corrinoid adenosyltransferase (COG2109; EC 2.5.1.17): JANN_RS14880 (WP_044006880.1, 206 aa)
  (1) 2 cob(II)alamin + reduced [electron-transfer flavoprotein] + 2 ATP = 2 adenosylcob(III)alamin + 2 triphosphate + oxidized [electron-transfer flavoprotein] + 3 H(+). (2) 2 cob(II)yrinate a,c diamide + reduced [electron-transfer flavoprotein] + 2 ATP = 2 adenosylcob(III)yrinate a,c-diamide + 2 triphosphate + oxidized [electron-transfer flavoprotein] + 3 H(+)
- PduO, Cob(II)alamin adenosyltransferase (COG2096; EC 2.5.1.17): JANN_RS02785 (WP_011453675.1, 190 aa)
  (1) 2 cob(II)alamin + reduced [electron-transfer flavoprotein] + 2 ATP = 2 adenosylcob(III)alamin + 2 triphosphate + oxidized [electron-transfer flavoprotein] + 3 H(+). (2) 2 cob(II)yrinate a,c diamide + reduced [electron-transfer flavoprotein] + 2 ATP = 2 adenosylcob(III)yrinate a,c-diamide + 2 triphosphate + oxidized [electron-transfer flavoprotein] + 3 H(+)
- CobQ, Cobyric acid synthase (COG1492; EC 6.3.5.10): JANN_RS14890 (WP_011456058.1, 481 aa)
  adenosylcob(III)yrinate a,c-diamide + 4 L-glutamine + 4 ATP + 4 H2O = adenosylcob(III)yrate + 4 L-glutamate + 4 ADP + 4 phosphate + 4 H(+)
- CbiB, Cobalamin biosynthesis protein CobD/CbiB (COG1270; EC 6.3.1.10): JANN_RS01885 (WP_166486219.1, 318 aa)
  (1) (R)-1-aminopropan-2-yl phosphate + adenosylcob(III)yrate + ATP = adenosylcob(III)inamide phosphate + ADP + phosphate + H(+). (2) (R)-1-aminopropan-2-ol + adenosylcob(III)yrate + ATP = adenosylcob(III)inamide + ADP + phosphate + H(+)
- CobU, Adenosyl cobinamide kinase/adenosyl cobinamide phosphate guanylyltransferase (COG2087; EC 2.7.7.62;EC 2.7.1.156): JANN_RS04610 (WP_011454030.1, 183 aa)
  adenosylcob(III)inamide phosphate + GTP + H(+) = adenosylcob(III)inamide-GDP + diphosphate; (1) adenosylcob(III)inamide + GTP = adenosylcob(III)inamide phosphate + GDP + H(+). (2) adenosylcob(III)inamide + ATP = adenosylcob(III)inamide phosphate + ADP + H(+)
- CobS, Cobalamin synthase CobS (adenosylcobinamide-GDP ribazoletransferase) (COG0368; EC 2.7.8.26): JANN_RS16755 (WP_050761489.1, 257 aa)
  (1) alpha-ribazole + adenosylcob(III)inamide-GDP = adenosylcob(III)alamin + GMP + H(+). (2) alpha-ribazole 5'-phosphate + adenosylcob(III)inamide-GDP = adenosylcob(III)alamin 5'-phosphate + GMP + H(+)
- CobT, NaMN:DMB phosphoribosyltransferase (COG2038; EC 2.4.2.21): JANN_RS16750 (WP_011456424.1, 337 aa)
  5,6-dimethylbenzimidazole + nicotinate beta-D-ribonucleotide = alpha-ribazole 5'-phosphate + nicotinate + H(+)
Not found in this genome: CobY (COG2266), CbiK (COG4822), SirB (COG2138), CbiG (COG2073), CbiD (COG1903), CbiZ (COG1865)

Pathway or system: Cobalamine/B12 biosynthesis.
